Glyoxylate cycle in Peribacillus saganii

Class: Carbohydrate metabolism. Proteins placed by automatic annotation (unreviewed entries).

Sub-pathway: (S)-malate from isocitrate
Step 2 of 2: malate synthase (EC 2.3.3.9). Genes: glcB (D0469_02870, A0A372LT02)
  glyoxylate + acetyl-CoA + H2O = (S)-malate + CoA + H(+) [RHEA:18181]
